Tricarboxylic acid cycle in Bizionia paragorgiae

Class: Carbohydrate metabolism. Proteins placed by automatic annotation (unreviewed entries).

Sub-pathway: (S)-malate from fumarate
Step 1 of 1: fumarate hydratase (EC 4.2.1.2). Genes: fumC (SAMN04487990_104169, A0A1H3X6R9)
  (S)-malate = fumarate + H2O [RHEA:12460]

Sub-pathway: isocitrate from oxaloacetate
Step 1 of 2: citrate synthase (unknown stereospecificity) (EC 2.3.3.16); citrate (Si)-synthase (EC 2.3.3.1). Genes: SAMN04487990_10933 (A0A1H3ZR43)
  oxaloacetate + acetyl-CoA + H2O = citrate + CoA + H(+) [RHEA:16845]
Step 2 of 2: aconitate hydratase (EC 4.2.1.3). Genes: SAMN04487990_1019 (A0A1H3VD38)
  citrate = D-threo-isocitrate [RHEA:10336]

Sub-pathway: succinate from succinyl-CoA (ligase route)
Step 1 of 1: succinate--CoA ligase (ADP-forming) (EC 6.2.1.5); succinate--CoA ligase (GDP-forming) (EC 6.2.1.4). Genes: sucC (SAMN04487990_101156, A0A1H3VHB7), sucD (SAMN04487990_11068, A0A1H4AAV7)
  succinate + ATP + CoA = succinyl-CoA + ADP + phosphate [RHEA:17661]
  GTP + succinate + CoA = succinyl-CoA + GDP + phosphate [RHEA:22120]
